MapMan bin: Lipid metabolism > glycerolipid biosynthesis > phosphatidylcholine > choline homeostasis > phosphocholine phosphatase
Species: Calamus simplicifolius
Database: MapMan bin assignment (PLAZA 5.0)
Identifier: 5.2.5.5.1
Parent bin: Lipid metabolism > glycerolipid biosynthesis > phosphatidylcholine > choline homeostasis

Genes assigned to this bin (8):
CALSI_Maker00009993, CALSI_Maker00014557, CALSI_Maker00017024, CALSI_Maker00031823, CALSI_Maker00031824, CALSI_Maker00031825, CALSI_Maker00033257, CALSI_Maker00049361
